Organism: Spartinivicinus marinus. Proteins placed by automatic annotation (unreviewed entries).

Sub-pathway: (S)-malate from isocitrate
Step 2 of 2: malate synthase (EC 2.3.3.9). Genes: H0A36_12965 (A0A853ICK2)
  glyoxylate + acetyl-CoA + H2O = (S)-malate + CoA + H(+) [RHEA:18181]

Pathway: glyoxylate cycle (carbohydrate metabolism) in Spartinivicinus marinus.
